Phototransduction - fly - Anastrepha ludens (Mexican fruit fly)
KEGG pathway alud04745
Organism: Anastrepha ludens (Mexican fruit fly) (Eukaryotes > Animals > Insects > Diptera)
Projected from a reference pathway through KEGG orthologs, so not all of it need apply to this organism.
Class: Organismal Systems > Sensory system

Interactions and regulation (reference wiring, genes placed by orthology)
  trp/Trpgamma binds inaD.
  inaD binds Eip63F-1/128868084 [CALM] and trpl.
  Eip63F-1/128868084 [CALM] binds ninaC.
  ninaC binds 128854910 [ACTB_G1] group (128854910 [ACTB_G1], 128856877 [ACTB_G1], 128857310 [ACTB_G1], 128862125 [ACTB_G1], 128868764 [ACTB_G1]).
  norpA/Plc21C binds inaD.
  128865747 [PRKCA] group (128865747 [PRKCA], 128865974 [PRKCA], 128866835 [PRKCA], 128867229 [PRKCA], 128867666 [PRKCA], 128868721 [PRKCA]) binds inaD.
  Arr2 binds ninaC.
  Arachidonate activates trp/Trpgamma.
  Calcium cation activates 128865747 [PRKCA] group.
  128865747 [PRKCA] group activates trp/Trpgamma by phosphorylation.
  Gprk1 inhibits ninaE by phosphorylation.
  ninaE activates Gbeta76C group (Gbeta76C, Ggamma30A, 128868446 [GNAQ], 128868559 [GNAQ]).
  Gbeta76C group activates norpA/Plc21C.
  norpA/Plc21C activates Diacylglycerol and D-myo-Inositol 1,4,5-trisphosphate.
  Diacylglycerol activates 128865747 [PRKCA] group.
  D-myo-Inositol 1,4,5-trisphosphate activates Itpr.
  Calcium cation binds Eip63F-1/128868084 [CALM].
  Arr2 changes state to Arr2.
  Arr2 inhibits ninaE.
  Calcium cation acts indirectly on trp/Trpgamma.
  rdgC activates ninaE by dephosphorylation.
  ninaE binds (3R)-11-cis-3-Hydroxyretinal/(3S)-11-cis-3-Hydroxyretinal.
  Gprk1 inhibits ninaE.
  ninaE binds (3R)-all-trans-3-Hydroxyretinal/(3S)-all-trans-3-Hydroxyretinal.

Genes
  ninaE (128866164): opsin Rh1 [K13802]
  128868446: G protein alpha q subunit-like isoform X1 [K04634]
  128868559: G protein alpha q subunit isoform X1 [K04634]
  Gbeta76C (128861031): guanine nucleotide-binding protein subunit beta-2 [K07972]
  Ggamma30A (128863816): guanine nucleotide-binding protein subunit gamma-e [K04547]
  norpA (128859038): 1-phosphatidylinositol 4,5-bisphosphate phosphodiesterase isoform X1 [K05858; EC 3.1.4.11]
  Plc21C (128862806): 1-phosphatidylinositol 4,5-bisphosphate phosphodiesterase classes I and II isoform X1 [K05858; EC 3.1.4.11]
  trp (128855669): transient receptor potential protein [K04967]
  Trpgamma (128863419): transient receptor potential-gamma protein isoform X1 [K04967]
  trpl (128868600): transient-receptor-potential-like protein [K13803]
  inaD (128868670): inactivation-no-after-potential D protein isoform X1 [K13804]
  128865747: protein kinase C, brain isozyme-like isoform X1 [K02677; EC 2.7.11.13]
  128865974: protein kinase C, brain isozyme isoform X1 [K02677; EC 2.7.11.13]
  128866835: protein kinase C, eye isozyme-like [K02677; EC 2.7.11.13]
  128867229: protein kinase C, brain isozyme-like [K02677; EC 2.7.11.13]
  128867666: protein kinase C, eye isozyme-like [K02677; EC 2.7.11.13]
  128868721: protein kinase C, brain isozyme-like isoform X1 [K02677; EC 2.7.11.13]
  Eip63F-1 (128860443): calcium-binding protein E63-1 isoform X1 [K02183]
  128868084: calmodulin isoform X1 [K02183]
  ninaC (128864935): neither inactivation nor afterpotential protein C isoform X1 [K08834; EC 2.7.11.1]
  128854910: actin-3, muscle-specific [K05692]
  128856877: actin-5, muscle-specific [K05692]
  128857310: actin, cytoplasmic A3a [K05692]
  128862125: actin, indirect flight muscle [K05692]
  128868764: actin-2, muscle-specific [K05692]
  Arr2 (128861060): phosrestin-1 [K13805]
  Itpr (128864986): inositol 1,4,5-trisphosphate receptor [K04958]
  Gprk1 (128865951): G protein-coupled receptor kinase 1 isoform X1 [K00910; EC 2.7.11.15]
  inaE (128856847): uncharacterized protein LOC128856847 isoform X1 [K13806; EC 3.1.1.116]
  rdgC (128860052): serine/threonine-protein phosphatase rdgC isoform X1 [K13807; EC 3.1.3.16]
